# Alanine, aspartate and glutamate metabolism - Glaciecola sp. 4H-3-7+YE-5
KEGG pathway gag00250
Organism: Glaciecola sp. 4H-3-7+YE-5 (Prokaryotes > Bacteria > other Gammaproteobacteria > Glaciecola)
Projected from a reference pathway through KEGG orthologs, so not all of it need apply to this organism.
Class: Metabolism > Amino acid metabolism

GABA (gamma-Aminobutyrate) shunt (module M00027, partly present)
Step 1: L-Glutamate => 4-Aminobutanoate. L-Glutamate <=> 4-Aminobutanoate + CO2 (R00261, EC 4.1.1.15). Catalysed by glutamate decarboxylase: Glaag_3920.
Step 2: 4-Aminobutanoate <=> Succinate semialdehyde. Reaction R01648 or R10178. No gene is listed for this step.
Step 3: Succinate semialdehyde => Succinate. Succinate semialdehyde + NAD+ + H2O <=> Succinate + NADH + H+ (R00713, EC 1.2.1.16). Catalysed by succinate-semialdehyde dehydrogenase / glutarate-semialdehyde dehydrogenase: Glaag_2022. Alternatively: Succinate semialdehyde + NADP+ + H2O <=> Succinate + NADPH + H+ (R00714, EC 1.2.1.16, 1.2.1.79). Catalysed by succinate-semialdehyde dehydrogenase / glutarate-semialdehyde dehydrogenase: Glaag_2022.

Further reactions
- L-Glutamate <=> Ammonia + 2-Oxoglutarate. L-Glutamate + NAD+ + H2O <=> 2-Oxoglutarate + Ammonia + NADH + H+ (R00243, EC 1.4.1.2). Catalysed by glutamate dehydrogenase: Glaag_2252.
- L-Glutamate <=> Ammonia + 2-Oxoglutarate. L-Glutamate + NADP+ + H2O <=> 2-Oxoglutarate + Ammonia + NADPH + H+ (R00248, EC 1.4.1.13, 1.4.1.4). Catalysed by glutamate dehydrogenase (NADP+): Glaag_3958; glutamate synthase (NADPH) large chain: Glaag_3751; glutamate synthase (NADPH) small chain: Glaag_3752.
- L-Glutamine + 2-Oxoglutarate => L-Glutamate. 2 L-Glutamate + NADP+ <=> L-Glutamine + 2-Oxoglutarate + NADPH + H+ (R00114, EC 1.4.1.13). Catalysed by glutamate synthase (NADPH) large chain: Glaag_3751; glutamate synthase (NADPH) small chain: Glaag_3752.
- L-Glutamate => L-Glutamine. ATP + L-Glutamate + Ammonia <=> ADP + Orthophosphate + L-Glutamine (R00253, EC 6.3.1.2). Catalysed by glutamine synthetase: Glaag_3382, Glaag_4080.
- L-Glutamine => Ammonia + L-Glutamate. L-Glutamine + H2O <=> L-Glutamate + Ammonia (R00256, EC 3.5.1.2, 6.3.5.5). Catalysed by glutaminase: Glaag_2219; carbamoyl-phosphate synthase large subunit: Glaag_2048; carbamoyl-phosphate synthase small subunit: Glaag_2047.
- L-Glutamine => Carbamoyl phosphate. 2 ATP + L-Glutamine + HCO3- + H2O <=> 2 ADP + Orthophosphate + L-Glutamate + Carbamoyl phosphate (R00575, EC 6.3.5.5). Catalysed by carbamoyl-phosphate synthase large subunit: Glaag_2048; carbamoyl-phosphate synthase small subunit: Glaag_2047.
- L-Glutamine => D-Glucosamine 6-phosphate. L-Glutamine + D-Fructose 6-phosphate <=> L-Glutamate + D-Glucosamine 6-phosphate (R00768, EC 2.6.1.16). Catalysed by glutamine---fructose-6-phosphate transaminase (isomerizing): Glaag_3861, Glaag_4052.
- L-Glutamine => 5-Phosphoribosylamine. 5-Phosphoribosylamine + Diphosphate + L-Glutamate <=> L-Glutamine + 5-Phospho-alpha-D-ribose 1-diphosphate + H2O (R01072, EC 2.4.2.14). Catalysed by amidophosphoribosyltransferase: Glaag_2720.
- (S)-1-Pyrroline-5-carboxylate <=> L-Glutamate. (S)-1-Pyrroline-5-carboxylate + NAD+ + 2 H2O <=> L-Glutamate + NADH + H+ (R00707, EC 1.2.1.88). Catalysed by RHH-type transcriptional regulator, proline utilization regulon repressor / proline dehydrogenase / delta 1-pyrroline-5-carboxylate dehydrogenase: Glaag_2044.
- (S)-1-Pyrroline-5-carboxylate <=> L-Glutamate. (S)-1-Pyrroline-5-carboxylate + NADP+ + 2 H2O <=> L-Glutamate + NADPH + H+ (R00708, EC 1.2.1.88). Catalysed by RHH-type transcriptional regulator, proline utilization regulon repressor / proline dehydrogenase / delta 1-pyrroline-5-carboxylate dehydrogenase: Glaag_2044.
- L-Alanine <=> Pyruvate. L-Alanine + 2-Oxoglutarate <=> Pyruvate + L-Glutamate (R00258, EC 2.6.1.2). Catalysed by alanine-synthesizing transaminase: Glaag_2234.
- Pyruvate => L-Alanine. L-Alanine + NAD+ + H2O <=> Pyruvate + Ammonia + NADH + H+ (R00396, EC 1.4.1.1). Catalysed by alanine dehydrogenase: Glaag_2512.
- L-Alanine => Pyruvate. L-Alanine + Glyoxylate <=> Pyruvate + Glycine (R00369, EC 2.6.1.44). Catalysed by alanine-glyoxylate transaminase / serine-glyoxylate transaminase / serine-pyruvate transaminase: Glaag_0124, Glaag_2225.
- L-Aspartate <=> Oxaloacetate. L-Aspartate + 2-Oxoglutarate <=> Oxaloacetate + L-Glutamate (R00355, EC 2.6.1.1). Catalysed by aspartate aminotransferase: Glaag_0274.
- L-Aspartate => Oxaloacetate. L-Aspartate + H2O + Oxygen <=> Oxaloacetate + Ammonia + Hydrogen peroxide (R00357, EC 1.4.3.16). Catalysed by L-aspartate oxidase: Glaag_1176.
- L-Asparagine => L-Aspartate. L-Asparagine + H2O <=> L-Aspartate + Ammonia (R00485, EC 3.5.1.1). Catalysed by L-asparaginase: Glaag_2786.
- L-Aspartate <=> L-Asparagine. ATP + L-Aspartate + L-Glutamine + H2O <=> AMP + Diphosphate + L-Asparagine + L-Glutamate (R00578, EC 6.3.5.4). Catalysed by asparagine synthase (glutamine-hydrolysing): Glaag_1371, Glaag_2527, Glaag_3209, Glaag_4417.
- L-Aspartate => N6-(1,2-Dicarboxyethyl)-AMP. GTP + IMP + L-Aspartate <=> GDP + Orthophosphate + N6-(1,2-Dicarboxyethyl)-AMP (R01135, EC 6.3.4.4). Catalysed by adenylosuccinate synthase: Glaag_0127.
- N6-(1,2-Dicarboxyethyl)-AMP => Fumarate. N6-(1,2-Dicarboxyethyl)-AMP <=> Fumarate + AMP (R01083, EC 4.3.2.2). Catalysed by adenylosuccinate lyase: Glaag_1985.
- L-Aspartate => N-Carbamoyl-L-aspartate. Carbamoyl phosphate + L-Aspartate <=> Orthophosphate + N-Carbamoyl-L-aspartate (R01397, EC 2.1.3.2). Catalysed by aspartate carbamoyltransferase catalytic subunit: Glaag_0573.
- L-Aspartate => N-(L-Arginino)succinate. ATP + L-Citrulline + L-Aspartate <=> AMP + Diphosphate + N-(L-Arginino)succinate (R01954, EC 6.3.4.5). Catalysed by argininosuccinate synthase: Glaag_3429.
- N-(L-Arginino)succinate => Fumarate. N-(L-Arginino)succinate <=> Fumarate + L-Arginine (R01086, EC 4.3.2.1). Catalysed by argininosuccinate lyase: Glaag_3430.

Compounds on the reference map, across all species
Ammonia; Pyruvate; L-Glutamate; 2-Oxoglutarate; Oxaloacetate; L-Alanine; Succinate; L-Aspartate; L-Glutamine; Fumarate; L-Asparagine; Citrate; Carbamoyl phosphate; Succinate semialdehyde; 4-Aminobutanoate; D-Glucosamine 6-phosphate; D-Aspartate; N-Carbamoyl-L-aspartate; 2-Oxoglutaramate; N-Acetyl-L-aspartate; 2-Oxosuccinamate; 5-Phosphoribosylamine; N-(L-Arginino)succinate; N6-(1,2-Dicarboxyethyl)-AMP; (S)-1-Pyrroline-5-carboxylate; N-Acetylaspartylglutamate; beta-Citryl-L-glutamate; N-Acetylaspartylglutamylglutamate

Related pathways
- Glycolysis / Gluconeogenesis; Citrate cycle (TCA cycle); Arginine biosynthesis; Purine metabolism; Pyrimidine metabolism; Glycine, serine and threonine metabolism; Monobactam biosynthesis; Lysine biosynthesis; Arginine and proline metabolism; Histidine metabolism; beta-Alanine metabolism; Cyanoamino acid metabolism; D-Amino acid metabolism; Glutathione metabolism; Amino sugar and nucleotide sugar metabolism; Pyruvate metabolism; Glyoxylate and dicarboxylate metabolism; Butanoate metabolism; C5-Branched dibasic acid metabolism; Nicotinate and nicotinamide metabolism; Pantothenate and CoA biosynthesis; Porphyrin metabolism; Nitrogen metabolism
